Purine metabolism - Serratia entomophila
KEGG pathway senp00230
Organism: Serratia entomophila (Prokaryotes > Bacteria > Enterobacteria > Serratia)
Genes are placed on KEGG's reference pathway by orthology. The organism may not use every step.
Only part of this genome's gene assignments is listed here.
Class: Metabolism > Nucleotide metabolism

De novo purine biosynthesis, PRPP + glutamine => IMP (module M00048, complete in this genome):
(1) 5-Phospho-alpha-D-ribose 1-diphosphate + L-Glutamine => 5-Phosphoribosylamine. 5-Phosphoribosylamine + Diphosphate + L-Glutamate <=> L-Glutamine + 5-Phospho-alpha-D-ribose 1-diphosphate + H2O (R01072, EC 2.4.2.14). Catalysed by amidophosphoribosyltransferase: purF (KHA73_16800).
(2) 5-Phosphoribosylamine => 5'-Phosphoribosylglycinamide. ATP + 5-Phosphoribosylamine + Glycine <=> ADP + Orthophosphate + 5'-Phosphoribosylglycinamide (R04144, EC 6.3.4.13). Catalysed by phosphoribosylamine---glycine ligase: purD (KHA73_21820).
(3) 5'-Phosphoribosylglycinamide => 5'-Phosphoribosyl-N-formylglycinamide. 10-Formyltetrahydrofolate + 5'-Phosphoribosylglycinamide <=> Tetrahydrofolate + 5'-Phosphoribosyl-N-formylglycinamide (R04325, EC 2.1.2.2). Catalysed by phosphoribosylglycinamide formyltransferase 1: purN (KHA73_17795). Alternatively: Formate + ATP + 5'-Phosphoribosylglycinamide <=> ADP + Orthophosphate + 5'-Phosphoribosyl-N-formylglycinamide (R06974, EC 6.3.1.21). Catalysed by phosphoribosylglycinamide formyltransferase 2: purT (KHA73_13890).
(4) 5'-Phosphoribosyl-N-formylglycinamide => 2-(Formamido)-N1-(5'-phosphoribosyl)acetamidine. ATP + 5'-Phosphoribosyl-N-formylglycinamide + L-Glutamine + H2O <=> ADP + Orthophosphate + 2-(Formamido)-N1-(5'-phosphoribosyl)acetamidine + L-Glutamate (R04463, EC 6.3.5.3). Catalysed by phosphoribosylformylglycinamidine synthase: purL (KHA73_18325).
(5) 2-(Formamido)-N1-(5'-phosphoribosyl)acetamidine => Aminoimidazole ribotide. ATP + 2-(Formamido)-N1-(5'-phosphoribosyl)acetamidine <=> ADP + Orthophosphate + Aminoimidazole ribotide (R04208, EC 6.3.3.1). Catalysed by phosphoribosylformylglycinamidine cyclo-ligase: purM (KHA73_17790).
(6) Aminoimidazole ribotide => 5-Carboxyamino-1-(5-phospho-D-ribosyl)imidazole. ATP + Aminoimidazole ribotide + HCO3- <=> ADP + Orthophosphate + 5-Carboxyamino-1-(5-phospho-D-ribosyl)imidazole (R07404, EC 6.3.4.18). Catalysed by 5-(carboxyamino)imidazole ribonucleotide synthase: purK (KHA73_05670).
(7) 5-Carboxyamino-1-(5-phospho-D-ribosyl)imidazole <=> 1-(5-Phospho-D-ribosyl)-5-amino-4-imidazolecarboxylate (R07405, EC 5.4.99.18). Catalysed by 5-(carboxyamino)imidazole ribonucleotide mutase: purE (KHA73_05675).
(8) 1-(5-Phospho-D-ribosyl)-5-amino-4-imidazolecarboxylate <=> 1-(5'-Phosphoribosyl)-5-amino-4-(N-succinocarboxamide)-imidazole. ATP + 1-(5-Phospho-D-ribosyl)-5-amino-4-imidazolecarboxylate + L-Aspartate <=> ADP + Orthophosphate + 1-(5'-Phosphoribosyl)-5-amino-4-(N-succinocarboxamide)-imidazole (R04591, EC 6.3.2.6). Catalysed by phosphoribosylaminoimidazole-succinocarboxamide synthase: KHA73_17685.
(9) 1-(5'-Phosphoribosyl)-5-amino-4-(N-succinocarboxamide)-imidazole <=> 1-(5'-Phosphoribosyl)-5-amino-4-imidazolecarboxamide. 1-(5'-Phosphoribosyl)-5-amino-4-(N-succinocarboxamide)-imidazole <=> Fumarate + 1-(5'-Phosphoribosyl)-5-amino-4-imidazolecarboxamide (R04559, EC 4.3.2.2). Catalysed by adenylosuccinate lyase: purB (KHA73_10320).
(10) 1-(5'-Phosphoribosyl)-5-amino-4-imidazolecarboxamide => 1-(5'-Phosphoribosyl)-5-formamido-4-imidazolecarboxamide. 10-Formyltetrahydrofolate + 1-(5'-Phosphoribosyl)-5-amino-4-imidazolecarboxamide <=> Tetrahydrofolate + 1-(5'-Phosphoribosyl)-5-formamido-4-imidazolecarboxamide (R04560, EC 2.1.2.3). Catalysed by phosphoribosylaminoimidazolecarboxamide formyltransferase / IMP cyclohydrolase: purH (KHA73_21815).
(11) 1-(5'-Phosphoribosyl)-5-formamido-4-imidazolecarboxamide <=> IMP. IMP + H2O <=> 1-(5'-Phosphoribosyl)-5-formamido-4-imidazolecarboxamide (R01127, EC 3.5.4.10). Catalysed by phosphoribosylaminoimidazolecarboxamide formyltransferase / IMP cyclohydrolase: purH.

Adenine ribonucleotide degradation, AMP => Urate (module M00958, complete in this genome):
(1) AMP => IMP. Reaction R00181.
(2) IMP => Inosine. IMP + H2O <=> Inosine + Orthophosphate (R01126, EC 3.1.3.5, 3.1.3.-). Catalysed by 5'-nucleotidase: KHA73_06335; 5'/3'-nucleotidase: surE (KHA73_03685); 5'-nucleotidase / UDP-sugar diphosphatase: ushA (KHA73_05595); GMP/IMP 5'-nucleotidase: yrfG (KHA73_00670).
(3) From the substrate of step 1: AMP => Adenosine. AMP + H2O <=> Adenosine + Orthophosphate (R00183, EC 3.1.3.5). Catalysed by 5'-nucleotidase: KHA73_06335; 5'/3'-nucleotidase: surE; 5'-nucleotidase / UDP-sugar diphosphatase: ushA.
(4) Adenosine => Inosine. Adenosine + H2O <=> Inosine + Ammonia (R01560, EC 3.5.4.4). Catalysed by adenosine deaminase: add (KHA73_11450); purine-nucleoside/S-methyl-5'-thioadenosine phosphorylase / adenosine deaminase: pgeF (KHA73_03925).
(5) Inosine <=> Hypoxanthine. Inosine + Orthophosphate <=> Hypoxanthine + alpha-D-Ribose 1-phosphate (R01863, EC 2.4.2.1). Catalysed by purine-nucleoside phosphorylase: deoD (KHA73_02850); purine-nucleoside/S-methyl-5'-thioadenosine phosphorylase / adenosine deaminase: pgeF; purine/pyrimidine-nucleoside phosphorylase: ppnP (KHA73_04605).
(6) Hypoxanthine => Xanthine. Hypoxanthine + NAD+ + H2O <=> Xanthine + NADH + H+ (R01768, EC 1.17.1.4). Catalysed by xanthine dehydrogenase small subunit: xdhA (KHA73_11670); xanthine dehydrogenase large subunit: xdhB (KHA73_11675).
(7) Xanthine => Urate. Xanthine + NAD+ + H2O <=> Urate + NADH + H+ (R02103, EC 1.17.1.4). Catalysed by xanthine dehydrogenase small subunit: xdhA; xanthine dehydrogenase large subunit: xdhB.

Adenine ribonucleotide biosynthesis, IMP => ADP,ATP (module M00049, complete in this genome):
(1) IMP => N6-(1,2-Dicarboxyethyl)-AMP. GTP + IMP + L-Aspartate <=> GDP + Orthophosphate + N6-(1,2-Dicarboxyethyl)-AMP (R01135, EC 6.3.4.4). Catalysed by adenylosuccinate synthase: KHA73_01610.
(2) N6-(1,2-Dicarboxyethyl)-AMP => AMP. N6-(1,2-Dicarboxyethyl)-AMP <=> Fumarate + AMP (R01083, EC 4.3.2.2). Catalysed by adenylosuccinate lyase: purB.
(3) AMP <=> ADP. ATP + AMP <=> 2 ADP (R00127, EC 2.7.4.3). Catalysed by adenylate kinase: adk (KHA73_05555).
(4) ADP <=> ATP. ATP + NDP <=> ADP + Nucleoside triphosphate (R00331, EC 2.7.4.6). Catalysed by nucleoside-diphosphate kinase: ndk (KHA73_18155).

Deoxyribonucleotide biosynthesis, ADP/GDP/CDP/UDP => dATP/dGTP/dCTP/dUTP (module M00053, complete in this genome):
(1) ADP => dADP. dADP + Thioredoxin disulfide + H2O <=> Thioredoxin + ADP (R02017, EC 1.17.4.1). Catalysed by ribonucleoside-diphosphate reductase alpha chain: nrdA (KHA73_16485), nrdE (KHA73_18685); ribonucleoside-diphosphate reductase beta chain: nrdB (KHA73_16490), nrdF (KHA73_18690).
(2) dADP <=> dATP. ATP + dADP <=> ADP + dATP (R01137, EC 2.7.4.6). Catalysed by nucleoside-diphosphate kinase: ndk.
(3) New starting compound: GDP => dGDP. dGDP + Thioredoxin disulfide + H2O <=> GDP + Thioredoxin (R02019, EC 1.17.4.1). Catalysed by ribonucleoside-diphosphate reductase alpha chain: nrdA, nrdE; ribonucleoside-diphosphate reductase beta chain: nrdB, nrdF.
(4) dGDP <=> dGTP. ATP + dGDP <=> ADP + dGTP (R01857, EC 2.7.4.6). Catalysed by nucleoside-diphosphate kinase: ndk.
(5) New starting compound: CDP => dCDP. dCDP + Thioredoxin disulfide + H2O <=> Thioredoxin + CDP (R02024, EC 1.17.4.1). Catalysed by ribonucleoside-diphosphate reductase alpha chain: nrdA, nrdE; ribonucleoside-diphosphate reductase beta chain: nrdB, nrdF.
(6) dCDP => dCTP. ATP + dCDP <=> ADP + dCTP (R02326, EC 2.7.4.6). Catalysed by nucleoside-diphosphate kinase: ndk.
(7) New starting compound: UDP => dUDP. dUDP + Thioredoxin disulfide + H2O <=> Thioredoxin + UDP (R02018, EC 1.17.4.1). Catalysed by ribonucleoside-diphosphate reductase alpha chain: nrdA, nrdE; ribonucleoside-diphosphate reductase beta chain: nrdB, nrdF.
(8) dUDP => dUTP. ATP + dUDP <=> ADP + dUTP (R02331, EC 2.7.4.6). Catalysed by nucleoside-diphosphate kinase: ndk.

Guanine ribonucleotide degradation, GMP => Urate (module M00959, complete in this genome):
(1) GMP => Guanosine. GMP + H2O <=> Guanosine + Orthophosphate (R01227, EC 3.1.3.5, 3.1.3.-). Catalysed by 5'-nucleotidase: KHA73_06335; 5'/3'-nucleotidase: surE; 5'-nucleotidase / UDP-sugar diphosphatase: ushA; GMP/IMP 5'-nucleotidase: yrfG.
(2) Guanosine <=> Guanine. Guanosine + Orthophosphate <=> Guanine + alpha-D-Ribose 1-phosphate (R02147, EC 2.4.2.1). Catalysed by purine-nucleoside phosphorylase: deoD; purine-nucleoside/S-methyl-5'-thioadenosine phosphorylase / adenosine deaminase: pgeF; purine/pyrimidine-nucleoside phosphorylase: ppnP.
(3) Guanine => Xanthine. Guanine + H2O <=> Xanthine + Ammonia (R01676, EC 3.5.4.3). Catalysed by guanine deaminase: guaD (KHA73_11665).
(4) Xanthine => Urate. Reaction R02103 (xdhA, xdhB), as in step 7 of module M00958.

Purine degradation, xanthine => urea (module M00546, partly present):
(1) Xanthine => Urate. Reaction R02103 (xdhA, xdhB), as in step 7 of module M00958.
(2) Urate => 5-Hydroxyisourate. Urate + NADH + H+ + Oxygen <=> 5-Hydroxyisourate + NAD+ + H2O (R09514, EC 1.14.13.113). Catalysed by FAD-dependent urate hydroxylase: hpxO (KHA73_11715).
(3) 5-Hydroxyisourate => 5-Hydroxy-2-oxo-4-ureido-2,5-dihydro-1H-imidazole-5-carboxylate. 5-Hydroxyisourate + H2O <=> 5-Hydroxy-2-oxo-4-ureido-2,5-dihydro-1H-imidazole-5-carboxylate (R06601, EC 3.5.2.17). Catalysed by 5-hydroxyisourate hydrolase: uraH (KHA73_04195).
(4) 5-Hydroxy-2-oxo-4-ureido-2,5-dihydro-1H-imidazole-5-carboxylate => (S)-Allantoin. 5-Hydroxy-2-oxo-4-ureido-2,5-dihydro-1H-imidazole-5-carboxylate <=> (S)-Allantoin + CO2 (R06604, EC 4.1.1.97). Catalysed by 2-oxo-4-hydroxy-4-carboxy-5-ureidoimidazoline decarboxylase: uraD (KHA73_04190).
(5) (S)-Allantoin <=> Allantoate. (S)-Allantoin + H2O <=> Allantoate (R02425, EC 3.5.2.5). Catalysed by allantoinase: puuE (KHA73_04095).
(6) Allantoate <=> Urea. Reaction R02422.

Guanine ribonucleotide biosynthesis, IMP => GDP,GTP (module M00050, partly present):
(1) IMP => Xanthosine 5'-phosphate. IMP + NAD+ + H2O <=> Xanthosine 5'-phosphate + NADH + H+ (R01130, EC 1.1.1.205). Catalysed by IMP dehydrogenase: guaB (KHA73_18070).
(2) Xanthosine 5'-phosphate => GMP. Reaction R01230 or R01231.
(3) GMP <=> GDP. ATP + GMP <=> ADP + GDP (R00332, EC 2.7.4.8). Catalysed by guanylate kinase: gmk (KHA73_23430).
(4) GDP <=> GTP. ATP + GDP <=> ADP + GTP (R00330, EC 2.7.4.6). Catalysed by nucleoside-diphosphate kinase: ndk.

Further reactions:
D-Ribose 5-phosphate => 5-Phospho-alpha-D-ribose 1-diphosphate. ATP + D-Ribose 5-phosphate <=> AMP + 5-Phospho-alpha-D-ribose 1-diphosphate (R01049, EC 2.7.6.1). Catalysed by ribose-phosphate pyrophosphokinase: prs (KHA73_10120).
1-(5'-Phosphoribosyl)-5-amino-4-imidazolecarboxamide <=> 5-Amino-4-imidazolecarboxyamide. 1-(5'-Phosphoribosyl)-5-amino-4-imidazolecarboxamide + Diphosphate <=> 5-Amino-4-imidazolecarboxyamide + 5-Phospho-alpha-D-ribose 1-diphosphate (R04378, EC 2.4.2.7). Catalysed by adenine phosphoribosyltransferase: apt (KHA73_05530).
AMP => Adenine. AMP + H2O <=> Adenine + D-Ribose 5-phosphate (R00182, EC 3.2.2.4). Catalysed by pyrimidine/purine-5'-nucleotide nucleosidase: ppnN (KHA73_19080).
Hypoxanthine => IMP. IMP + Diphosphate <=> Hypoxanthine + 5-Phospho-alpha-D-ribose 1-diphosphate (R01132, EC 2.4.2.8). Catalysed by hypoxanthine phosphoribosyltransferase: hpt (KHA73_20095).
Adenine <=> Deoxyadenosine. Deoxyadenosine + Orthophosphate <=> Adenine + 2-Deoxy-D-ribose 1-phosphate (R02557, EC 2.4.2.1). Catalysed by purine-nucleoside phosphorylase: deoD.
dAMP <=> dADP. ATP + dAMP <=> ADP + dADP (R01547, EC 2.7.4.3). Catalysed by adenylate kinase: adk.
dAMP <=> Deoxyadenosine. dAMP + H2O <=> Deoxyadenosine + Orthophosphate (R02088, EC 3.1.3.5, 3.1.3.89). Catalysed by 5'-nucleotidase: KHA73_06335; 5'/3'-nucleotidase: surE; 5'-deoxynucleotidase: yfbR (KHA73_16665); 5'-nucleotidase / UDP-sugar diphosphatase: ushA.
Deoxyadenosine => Deoxyinosine. Deoxyadenosine + H2O <=> Deoxyinosine + Ammonia (R02556, EC 3.5.4.4). Catalysed by adenosine deaminase: add.
Deoxyinosine <=> Hypoxanthine. Deoxyinosine + Orthophosphate <=> Hypoxanthine + 2-Deoxy-D-ribose 1-phosphate (R02748, EC 2.4.2.1). Catalysed by purine-nucleoside phosphorylase: deoD.
AMP <=> Adenine. AMP + Diphosphate <=> Adenine + 5-Phospho-alpha-D-ribose 1-diphosphate (R00190, EC 2.4.2.7). Catalysed by adenine phosphoribosyltransferase: apt.
Adenosine <=> Adenine. Adenosine + Orthophosphate <=> Adenine + alpha-D-Ribose 1-phosphate (R01561, EC 2.4.2.1). Catalysed by purine-nucleoside phosphorylase: deoD; purine-nucleoside/S-methyl-5'-thioadenosine phosphorylase / adenosine deaminase: pgeF; purine/pyrimidine-nucleoside phosphorylase: ppnP.
Xanthine => Xanthosine 5'-phosphate. Xanthosine 5'-phosphate + Diphosphate <=> Xanthine + 5-Phospho-alpha-D-ribose 1-diphosphate (R02142, EC 2.4.2.22, 2.4.2.8). Catalysed by hypoxanthine phosphoribosyltransferase: hpt; xanthine phosphoribosyltransferase: gpt (KHA73_04325).
Xanthosine 5'-phosphate => Xanthosine. Xanthosine 5'-phosphate + H2O <=> Xanthosine + Orthophosphate (R02719, EC 3.1.3.5). Catalysed by 5'-nucleotidase: KHA73_06335; 5'/3'-nucleotidase: surE; 5'-nucleotidase / UDP-sugar diphosphatase: ushA.
Xanthosine <=> Xanthine. Xanthosine + Orthophosphate <=> Xanthine + alpha-D-Ribose 1-phosphate (R02297, EC 2.4.2.1). Catalysed by purine-nucleoside phosphorylase: deoD; purine/pyrimidine-nucleoside phosphorylase: ppnP.
(S)-Allantoin <=> (R)(-)-Allantoin (R03925, EC 5.1.99.3). Catalysed by allantoin racemase: hpxA (KHA73_04090).
Allantoate => (S)-Ureidoglycine. Allantoate + H2O <=> (S)-Ureidoglycine + Ammonia + CO2 (R02423, EC 3.5.3.9). Catalysed by allantoate deiminase: hpxK (KHA73_04185).
Oxalureate => Oxamate + Carbamoyl phosphate. Carbamoyl phosphate + Oxamate <=> Orthophosphate + Oxalureate (R02937, EC 2.1.3.5). Catalysed by oxamate carbamoyltransferase: KHA73_04140.
(S)-Ureidoglycine => Glycine + Oxalureate. (S)-Ureidoglycine + Glyoxylate <=> Glycine + Oxalureate (R10908, EC 2.6.1.112). Catalysed by (S)-ureidoglycine---glyoxylate transaminase: KHA73_04180.
P1,P4-Bis(5'-adenosyl)tetraphosphate => ADP. P1,P4-Bis(5'-adenosyl)tetraphosphate + H2O <=> 2 ADP (R00125, EC 3.6.1.41). Catalysed by bis(5'-nucleosyl)-tetraphosphatase (symmetrical): apaH (KHA73_03150).
ATP => AMP. ATP + H2O <=> AMP + Diphosphate (R00087, EC 3.6.1.9). Catalysed by nucleoside triphosphate diphosphatase: mazG (KHA73_03510).
3',5'-Cyclic AMP => AMP. 3',5'-Cyclic AMP + H2O <=> AMP (R00191, EC 3.1.4.53). Catalysed by 3',5'-cyclic-AMP phosphodiesterase: cpdA (KHA73_20630).
ATP => dATP. ATP + Formate <=> dATP + CO2 + H2O (R11634, EC 1.1.98.6). Catalysed by ribonucleoside-triphosphate reductase (formate): nrdD (KHA73_02080).
GMP => IMP. IMP + Ammonia + NADP+ <=> GMP + NADPH + H+ (R01134, EC 1.7.1.7). Catalysed by GMP reductase: KHA73_03420.
Guanine => GMP. GMP + Diphosphate <=> Guanine + 5-Phospho-alpha-D-ribose 1-diphosphate (R01229, EC 2.4.2.22, 2.4.2.8). Catalysed by hypoxanthine phosphoribosyltransferase: hpt; xanthine phosphoribosyltransferase: gpt.
dGTP => dGMP. dGTP + H2O <=> dGMP + Diphosphate (R01855, EC 3.6.1.-). Catalysed by XTP/dITP diphosphohydrolase: KHA73_20245.
dGMP <=> Deoxyguanosine. dGMP + H2O <=> Deoxyguanosine + Orthophosphate (R01968, EC 3.1.3.5, 3.1.3.89). Catalysed by 5'-nucleotidase: KHA73_06335; 5'/3'-nucleotidase: surE; 5'-deoxynucleotidase: yfbR; 5'-nucleotidase / UDP-sugar diphosphatase: ushA.
dGMP <=> dGDP. ATP + dGMP <=> ADP + dGDP (R02090, EC 2.7.4.8). Catalysed by guanylate kinase: gmk.
N6-Succino-2-amino-2'-deoxyadenylate => dZMP. N6-Succino-2-amino-2'-deoxyadenylate <=> dZMP + Fumarate (R12851, EC 4.3.2.2). Catalysed by adenylosuccinate lyase: purB.
dZMP => dZDP. dZMP + ATP <=> dZDP + ADP (R12852, EC 2.7.4.8). Catalysed by guanylate kinase: gmk.
dZDP => dZTP. dZDP + ATP <=> dZTP + ADP (R12853, EC 2.7.4.6). Catalysed by nucleoside-diphosphate kinase: ndk.
Deoxyguanosine <=> Guanine. Deoxyguanosine + Orthophosphate <=> Guanine + 2-Deoxy-D-ribose 1-phosphate (R01969, EC 2.4.2.1). Catalysed by purine-nucleoside phosphorylase: deoD.
dGTP => Deoxyguanosine. dGTP + H2O <=> Deoxyguanosine + Triphosphate (R01856, EC 3.1.5.1). Catalysed by dGTPase: dgt (KHA73_03485).
GTP => GMP. GTP + H2O <=> GMP + Diphosphate (R00426, EC 3.6.1.9). Catalysed by nucleoside triphosphate diphosphatase: mazG.
GTP => Guanosine 3'-diphosphate 5'-triphosphate. ATP + GTP <=> AMP + Guanosine 3'-diphosphate 5'-triphosphate (R00429, EC 2.7.6.5). Catalysed by GTP pyrophosphokinase: relA (KHA73_03505); GTP diphosphokinase / guanosine-3',5'-bis(diphosphate) 3'-diphosphatase: spoT (KHA73_23420).
Guanosine 3'-diphosphate 5'-triphosphate <=> Guanosine 3',5'-bis(diphosphate). Guanosine 3'-diphosphate 5'-triphosphate + H2O <=> Guanosine 3',5'-bis(diphosphate) + Orthophosphate (R03409, EC 3.6.1.11, 3.6.1.40). Catalysed by exopolyphosphatase / guanosine-5'-triphosphate,3'-diphosphate pyrophosphatase: ppx (KHA73_17840), ppx (KHA73_22545).
Guanosine 3',5'-bis(diphosphate) <=> GDP. Guanosine 3',5'-bis(diphosphate) + H2O <=> GDP + Diphosphate (R00336, EC 3.1.7.2). Catalysed by GTP diphosphokinase / guanosine-3',5'-bis(diphosphate) 3'-diphosphatase: spoT.
GTP => dGTP. GTP + Formate <=> dGTP + CO2 + H2O (R11633, EC 1.1.98.6). Catalysed by ribonucleoside-triphosphate reductase (formate): nrdD.
ITP => IDP. ITP + H2O <=> IDP + Orthophosphate (R00719, EC 3.6.1.73). Catalysed by inosine/xanthosine triphosphatase: yjjX (KHA73_02935).
IDP <=> ITP. ATP + IDP <=> ADP + ITP (R00722, EC 2.7.4.6). Catalysed by nucleoside-diphosphate kinase: ndk.
ITP => IMP. ITP + H2O <=> IMP + Diphosphate (R00720, EC 3.6.1.66). Catalysed by XTP/dITP diphosphohydrolase: KHA73_20245; nucleoside triphosphate diphosphatase: mazG.
ADP-ribose => D-Ribose 5-phosphate. ADP-ribose + H2O <=> AMP + D-Ribose 5-phosphate (R01054, EC 3.6.1.13, 3.6.1.-). Catalysed by ADP-ribose diphosphatase: nudF (KHA73_20640); ADP compounds hydrolase: nudE (KHA73_00680).
alpha-D-Ribose 1-phosphate <=> D-Ribose 5-phosphate (R01057, EC 5.4.2.2, 5.4.2.7). Catalysed by phosphoglucomutase: pgm (KHA73_06405); phosphopentomutase: deoB (KHA73_02845).
XTP => Xanthosine 5'-phosphate. XTP + H2O <=> Xanthosine 5'-phosphate + Diphosphate (R02720, EC 3.6.1.66). Catalysed by XTP/dITP diphosphohydrolase: KHA73_20245.
dIDP <=> dITP. ATP + dIDP <=> ADP + dITP (R03530, EC 2.7.4.6). Catalysed by nucleoside-diphosphate kinase: ndk.
dITP => 2'-Deoxyinosine 5'-phosphate. dITP + H2O <=> 2'-Deoxyinosine 5'-phosphate + Diphosphate (R03531, EC 3.6.1.66). Catalysed by XTP/dITP diphosphohydrolase: KHA73_20245.
3'-AMP => Adenosine. 3'-AMP + H2O <=> Adenosine + Orthophosphate (R01562, EC 3.1.3.6). Catalysed by 5'/3'-nucleotidase: surE.
Guanosine 3'-phosphate => Guanosine. Guanosine 3'-phosphate + H2O <=> Guanosine + Orthophosphate (R02148, EC 3.1.3.6). Catalysed by 5'/3'-nucleotidase: surE.
Sulfate => Adenylyl sulfate. ATP + Sulfate <=> Diphosphate + Adenylyl sulfate (R00529, EC 2.7.7.4). Catalysed by sulfate adenylyltransferase subunit 1: cysN (KHA73_03635); sulfate adenylyltransferase subunit 2: cysD (KHA73_03630).
Adenylyl sulfate => 3'-Phosphoadenylyl sulfate. ATP + Adenylyl sulfate <=> ADP + 3'-Phosphoadenylyl sulfate (R00509, EC 2.7.1.25). Catalysed by adenylylsulfate kinase: cysC (KHA73_03640).

Modules complete in this genome:
De novo purine biosynthesis, PRPP + glutamine => IMP (M00048)
Adenine ribonucleotide biosynthesis, IMP => ADP,ATP (M00049)
Deoxyribonucleotide biosynthesis, ADP/GDP/CDP/UDP => dATP/dGTP/dCTP/dUTP (M00053)
PRPP biosynthesis, ribose-5P => PRPP (M00005)
Guanine ribonucleotide degradation, GMP => Urate (M00959)
Adenine ribonucleotide degradation, AMP => Urate (M00958)
